A KEGG organism pathway
Organism: Cavia porcellus (domestic guinea pig) (Eukaryotes > Animals > Mammals > Rodents)
Genes are placed on KEGG's reference pathway by orthology. The organism may not use every step.

Genes:
Fut8 (100714958): alpha-(1,6)-fucosyltransferase [K00717; EC 2.4.1.68]
B3gnt2 (100716065): N-acetyllactosaminide beta-1,3-N-acetylglucosaminyltransferase 2 [K00741; EC 2.4.1.149]
St3gal1 (100720961): CMP-N-acetylneuraminate-beta-galactosamide- alpha-2,3-sialyltransferase 1 [K00780; EC 2.4.3.2, 2.4.3.4]
St3gal3 (100724423): CMP-N-acetylneuraminate-beta-1,4-galactoside alpha-2,3-sialyltransferase [K00781; EC 2.4.3.6]
Chst1 (100722965): carbohydrate sulfotransferase 1 [K01022; EC 2.8.2.21]
St3gal2 (100721162): CMP-N-acetylneuraminate-beta-galactosamide- alpha-2,3-sialyltransferase 2 [K03368; EC 2.4.3.2, 2.4.3.4]
Chst2 (100714052): carbohydrate 6-sulfotransferase 2 [K04745; EC 2.8.2.-]
Chst4 (100719794): carbohydrate 6-sulfotransferase 4 [K04746; EC 2.8.2.-]
B4galt1 (100719604): beta-1,4-galactosyltransferase 1 [K07966; EC 2.4.1.22, 2.4.1.90, 2.4.1.38, 2.4.1.-]
B4galt2 (100724702): beta-1,4-galactosyltransferase 2 isoform X1 [K07967; EC 2.4.1.22, 2.4.1.90, 2.4.1.38, 2.4.1.-]
B4galt3 (100712729): beta-1,4-galactosyltransferase 3 [K07968; EC 2.4.1.90, 2.4.1.38, 2.4.1.-]
B4galt4 (100735550): beta-1,4-galactosyltransferase 4 [K07969; EC 2.4.1.90, 2.4.1.275, 2.4.1.-]
B3gnt7 (100735674): beta-1,3-N-acetylglucosaminyltransferase 7 [K09664; EC 2.4.1.-]
Chst6 (100713202): carbohydrate 6-sulfotransferase 6 [K09671; EC 2.8.2.-]

This pathway is Glycosaminoglycan biosynthesis - keratan sulfate - Cavia porcellus (domestic guinea pig).
KEGG pathway cpoc00533
Class: Metabolism > Glycan biosynthesis and metabolism
